Glycerol degradation via glycerol kinase pathway in Butyricimonas faecihominis

Class: Polyol metabolism. Proteins placed by automatic annotation (unreviewed entries).

Sub-pathway: sn-glycerol 3-phosphate from glycerol
Step 1 of 1: glycerol kinase (EC 2.7.1.30). Genes: glpK (GGR14_001760, A0A7W6MYL7)
  glycerol + ATP = sn-glycerol 3-phosphate + ADP + H(+) [RHEA:21644]

Sub-pathway: glycerone phosphate from sn-glycerol 3-phosphate (anaerobic route)
Step 1 of 1: glycerol-3-phosphate dehydrogenase (EC 1.1.5.3). Genes: GGR14_004064 (A0A7W6N0P4)
  a quinone + sn-glycerol 3-phosphate = dihydroxyacetone phosphate + a quinol [RHEA:18977]
